Organism: Mangrovactinospora gilvigrisea. Proteins placed by automatic annotation (unreviewed entries).

Member: enoyl-[acyl-carrier-protein] reductase (NADH) (EC 1.3.1.9). Genes: BIV57_02915 (A0A1J7BJX0)
  a 2,3-saturated acyl-[ACP] + NAD(+) = a (2E)-enoyl-[ACP] + NADH + H(+) [RHEA:10240]

Pathway: mycolic acid biosynthesis (lipid metabolism) in Mangrovactinospora gilvigrisea.
